One subsystem of Photobacterium_phosphoreum_A38_bc82_testmultiplegenomes (TheMEMOLab/SalmonMicrobialGenomeAtlas_SMGA), a genome-scale metabolic model of Photobacterium phosphoreum: 9 reactions and 8 genes.

reaction | equation | compartment | EC | gene rule | PMID
4-amino-2-methyl-5-phosphomethylpyrimidine synthetase | 5-amino-1-(5-phospho-D-ribosyl)imidazole + H2O + NAD+ → 4-Amino-2-methyl-5-phosphomethylpyrimidine + 2 Formate + 3 H+ + NADH | cytosol | - | Photobacterium_phosphoreum_A38_bc82__testmultiplegenomes.RAST.CDS.2356 | -
phosphomethylpyrimidine kinase | 4-Amino-2-methyl-5-phosphomethylpyrimidine + ATP → 2-Methyl-4-amino-5-hydroxymethylpyrimidine diphosphate + ADP | cytosol | 2.7.4.7 | Photobacterium_phosphoreum_A38_bc82__testmultiplegenomes.RAST.CDS.4435 | -
thiamine-phosphate diphosphorylase | 2-Methyl-4-amino-5-hydroxymethylpyrimidine diphosphate + 4-Methyl-5-(2-phosphoethyl)-thiazole + H+ → Diphosphate + Thiamin monophosphate | cytosol | 2.5.1.3 | Photobacterium_phosphoreum_A38_bc82__testmultiplegenomes.RAST.CDS.4441 or Photobacterium_phosphoreum_A38_bc82__testmultiplegenomes.RAST.CDS.2354 | -
thiamine-phosphate kinase | ATP + Thiamin monophosphate → ADP + Thiamine diphosphate | cytosol | 2.7.4.16 | Photobacterium_phosphoreum_A38_bc82__testmultiplegenomes.RAST.CDS.1677 | -
4-amino-2-methyl-5-phosphomethylpyrimidine synthetase | 5-amino-1-(5-phospho-D-ribosyl)imidazole + S-Adenosyl-L-methionine → 4-Amino-2-methyl-5-phosphomethylpyrimidine + carbon monoxide + 5-Deoxyadenosine + Formate + 2 H+ + L-methionine | cytosol | - | Photobacterium_phosphoreum_A38_bc82__testmultiplegenomes.RAST.CDS.2356 | -
thiamine kinase | ATP + Thiamin → ADP + H+ + Thiamin monophosphate | cytosol | 2.7.1.89 | Photobacterium_phosphoreum_A38_bc82__testmultiplegenomes.RAST.CDS.1158 | -
thiaminase | H2O + Thiamin → 4-Amino-5-hydroxymethyl-2-methylpyrimidine + 4-Methyl-5-(2-hydroxyethyl)-thiazole + H+ | cytosol | 3.5.99.2 | Photobacterium_phosphoreum_A38_bc82__testmultiplegenomes.RAST.CDS.4439 | -
hydroxymethylpyrimidine kinase (ATP) | 4-Amino-5-hydroxymethyl-2-methylpyrimidine + ATP → 4-Amino-2-methyl-5-phosphomethylpyrimidine + ADP + H+ | cytosol | 2.7.1.49 | Photobacterium_phosphoreum_A38_bc82__testmultiplegenomes.RAST.CDS.4435 | -
hydroxyethylthiazole kinase | 4-Methyl-5-(2-hydroxyethyl)-thiazole + ATP → 4-Methyl-5-(2-phosphoethyl)-thiazole + ADP + H+ | cytosol | 2.7.1.50 | Photobacterium_phosphoreum_A38_bc82__testmultiplegenomes.RAST.CDS.4440 | -

Subsystem: Thiamine metabolism